One subsystem of AGORA2 Lactobacillus animalis ERR2221125, a genome-scale metabolic model of Lactobacillus animalis ERR2221125, version 2.01: 8 reactions and 9 genes.
Reactions are grouped by the subsystem they have in other AGORA2 strains.

- L-alanine <-> D-alanine in the cytoplasm. Alanine Racemase (EC 5.1.1.1), encoded by ERR2221125.contigs.RAST.CDS.639.
- 2 D-alanine + ATP -> ADP + D-Alanyl-D-alanine + proton + hydrogenphosphate in the cytoplasm. D-alanine--D-alanine ligase (EC 6.3.2.4), no gene assigned.
- N(omega)-(L-Arginino)succinate <-> L-arginine + Fumarate in the cytoplasm. Argininosuccinate Lyase (EC 4.3.2.1), encoded by ERR2221125.contigs.RAST.CDS.2035.
- L-aspartate + ATP + L-citrulline -> AMP + N(omega)-(L-Arginino)succinate + proton + Diphosphate in the cytoplasm. Argininosuccinate Synthase (EC 6.3.4.5), encoded by ERR2221125.contigs.RAST.CDS.2036.
- L-aspartate + ATP + L-glutamine + Water -> AMP + L-asparagine + L-glutamate + proton + Diphosphate in the cytoplasm. Asparagine Synthase (Glutamine-Hydrolysing) (EC 6.3.5.4), encoded by ERR2221125.contigs.RAST.CDS.71.
- L-asparagine + Water -> L-aspartate + Ammonium in the cytoplasm. L-Asparagine Amidohydrolase / Cyanoamino Acid Metabolism / Nitrogen Metabolism Ec:3.5.1.1 Ec:3.5.1.38, encoded by ERR2221125.contigs.RAST.CDS.1887.
- L-aspartate + ATP + Ammonium -> AMP + L-asparagine + proton + Diphosphate in the cytoplasm. asparagine synthetase (EC 6.3.1.1), encoded by ERR2221125.contigs.RAST.CDS.461.
- 2-Oxoglutarate + L-aspartate <-> L-glutamate + Oxaloacetate in the cytoplasm. Aspartate Transaminase (EC 2.6.1.1), encoded by ERR2221125.contigs.RAST.CDS.554 or ERR2221125.contigs.RAST.CDS.1320 or ERR2221125.contigs.RAST.CDS.1286.

Subsystem: Alanine and aspartate metabolism